Organism: Streptococcus canis. Proteins placed by automatic annotation (unreviewed entries).

Sub-pathway: phosphatidylglycerol from CDP-diacylglycerol
Step 1 of 2: CDP-diacylglycerol--glycerol-3-phosphate 1-phosphatidyltransferase (EC 2.7.8.5). Genes: pgsA (FMV2238Y02_14410, A0A2D4DQC6)
  a CDP-1,2-diacyl-sn-glycerol + sn-glycerol 3-phosphate = a 1,2-diacyl-sn-glycero-3-phospho-(1'-sn-glycero-3'-phosphate) + CMP + H(+) [RHEA:12593]

Pathway: phosphatidylglycerol biosynthesis (phospholipid metabolism) in Streptococcus canis.
